Organism: Secale cereale
Source: MapMan bin assignment (PLAZA 5.0)

Genes assigned to this bin (6):
GWHGASIY022344, GWHGASIY005835, GWHGASIY022794, GWHGASIY041592, GWHGASIY041594, GWHGASIY022801

MapMan bin: Polyamine metabolism > putrescine biosynthesis > plastidial/nuclear pathway > arginine decarboxylase
Identifier: 8.1.1.1
Parent bin: Polyamine metabolism > putrescine biosynthesis > plastidial/nuclear pathway
